One subsystem of Path2Models BMID000000140986, a genome-scale metabolic model of Caulobacter sp. (strain K31): 6 reactions and 12 genes.
The model assigns no subsystems; reactions are grouped by the KEGG pathway of their KEGG reaction, so a group may be only a fragment of its pathway. Arrows are two-way because the pipeline did not curate directions.

reaction | equation | compartment | EC | gene rule | PMID
Donor:hydrogen-peroxide oxidoreductase | 4-hydroxycinnamyl alcohol ⇌ p-hydroxyphenyl lignin | intracellular | 1.11.1.21, 1.11.1.7 | Caul_1076 | -
Donor:hydrogen-peroxide oxidoreductase | coniferol ⇌ guaiacyl lignin | intracellular | 1.11.1.21, 1.11.1.7 | Caul_1076 | -
Donor:hydrogen-peroxide oxidoreductase | sinapyl alcohol ⇌ syringal lignin | intracellular | 1.11.1.21, 1.11.1.7 | Caul_1076 | -
beta-D-Glucosyl-2-coumarinate glucohydrolase | H2O + cis-beta-D-glucosyl-2-hydroxycinnamate ⇌ cis-2-coumarate + D-glucopyranose | intracellular | 3.2.1.21 | Caul_0152 or Caul_1303 or Caul_1832 or Caul_2140 or Caul_2404 or Caul_3288 or Caul_3397 or Caul_3972 or Caul_4005 or Caul_5280 | -
R04999 | H2O + coumarin ⇌ H(+) + cis-2-coumarate | intracellular | - | - | -
Ferulate:CoA ligase (AMP-forming) | diphosphate(3-) + AMP + feruloyl-CoA ⇌ CoA + ATP + ferulate | intracellular | 6.2.1.12, 6.2.1.34 | MetaCyc_GH0Y_4406_MONOMER | -

Genes: Caul_1076, Caul_0152, Caul_1303, Caul_1832, Caul_2140, Caul_2404, Caul_3288, Caul_3397, Caul_3972, Caul_4005, Caul_5280, MetaCyc_GH0Y_4406_MONOMER

Subsystem: Phenylpropanoid biosynthesis